L-isoleucine biosynthesis in Streptomyces pristinaespiralis ATCC 25486

Class: Amino-acid biosynthesis. Proteins placed by automatic annotation (unreviewed entries).

Sub-pathway: 2-oxobutanoate from pyruvate
Step 1 of 3: (R)-citramalate synthase (EC 2.3.3.21). Genes: SSDG_05487 (B5HJW6)
  pyruvate + acetyl-CoA + H2O = (3R)-citramalate + CoA + H(+) [RHEA:19045]

Sub-pathway: L-isoleucine from 2-oxobutanoate
Step 1 of 4: acetolactate synthase (EC 2.2.1.6). Genes: SSDG_03365 (B5HDY1), SSDG_03366 (B5HDY2)
  2 pyruvate + H(+) = (2S)-2-acetolactate + CO2 [RHEA:25249]
Step 2 of 4: ketol-acid reductoisomerase (NADP(+)) (EC 1.1.1.86); ketol-acid reductoisomerase [NAD(P)(+)] (EC 1.1.1.383). Genes: ilvC (SSDG_03367, B5HDY3)
  (2R)-2,3-dihydroxy-3-methylbutanoate + NADP(+) = (2S)-2-acetolactate + NADPH + H(+) [RHEA:22068]
  (2R,3R)-2,3-dihydroxy-3-methylpentanoate + NADP(+) = (S)-2-ethyl-2-hydroxy-3-oxobutanoate + NADPH + H(+) [RHEA:13493]
Step 3 of 4: dihydroxy-acid dehydratase (EC 4.2.1.9). Genes: ilvD (SSDG_04612, B5HI55)
  (2R,3R)-2,3-dihydroxy-3-methylpentanoate = (S)-3-methyl-2-oxopentanoate + H2O [RHEA:27694]
  (2R)-2,3-dihydroxy-3-methylbutanoate = 3-methyl-2-oxobutanoate + H2O [RHEA:24809]
Step 4 of 4: branched-chain-amino-acid transaminase (EC 2.6.1.42). Genes: SSDG_06186 (D6X5Q6)
  L-leucine + 2-oxoglutarate = 4-methyl-2-oxopentanoate + L-glutamate [RHEA:18321]
  L-valine + 2-oxoglutarate = 3-methyl-2-oxobutanoate + L-glutamate [RHEA:24813]
  L-isoleucine + 2-oxoglutarate = (S)-3-methyl-2-oxopentanoate + L-glutamate [RHEA:24801]
